AGORA2 Flavonifractor plautii ERR1022312: Fructose and mannose metabolism
Organism: Flavonifractor plautii ERR1022312
6 reactions and 9 genes.

1. D-Fructose 1-Phosphate D-Glyceraldehyde-3-Phosphate-Lyase, EC 4.1.2.13
   D-Fructose 1-phosphate <-> Dihydroxyacetone phosphate + D-Glyceraldehyde  (cytosol)
   Genes: ERR1022312.contigs.RAST.CDS.4812 or ERR1022312.contigs.RAST.CDS.2974

2. Mannose-6-Phosphate Isomerase, EC 5.3.1.8
   D-Mannose 6-phosphate <-> D-Fructose 6-phosphate  (cytosol)
   Genes: ERR1022312.contigs.RAST.CDS.747

3. D-Fructose-6-phosphate D-erythrose-4-phosphate-lyase, EC 4.1.2.22
   D-Fructose 6-phosphate + hydrogenphosphate -> Acetyl phosphate + D-Erythrose 4-phosphate + Water  (cytosol)
   Genes: ERR1022312.contigs.RAST.CDS.164

4. Alpha-galactosidase (EC 3.2.1.22)
   Water + mannotriose (beta-1,4) <-> D-Galactose + Melibiose  (cytosol)
   Genes: ERR1022312.contigs.RAST.CDS.977 or ERR1022312.contigs.RAST.CDS.976

5. D-Sorbitol Dehydrogenase (D-Fructose Producing), EC 1.1.1.14, 1.1.1.15
   Nicotinamide adenine dinucleotide + D-glucitol -> D-Fructose + proton + Nicotinamide adenine dinucleotide - reduced  (cytosol)
   Genes: ERR1022312.contigs.RAST.CDS.3199

6. Hexokinase (D-Fructose:ATP), EC 2.7.1.1, 2.7.1.4
   ATP + D-Fructose -> ADP + D-Fructose 6-phosphate + proton  (cytosol)
   Genes: ERR1022312.contigs.RAST.CDS.4770 or ERR1022312.contigs.RAST.CDS.2509